# PCDHB14
Organism: Macaca mulatta

Receptors in cell-cell communication lists:
PCDHB14: listed by ConnectomeDB2025; inferred from the human pair; PMID 25171406